MapMan bin: Multi-process regulation > Programmed Cell Death (PCD) system > CPR5-CKI signalling pathway
Species: Petunia axillaris
Database: MapMan bin assignment (PLAZA 5.0)
Identifier: 27.2.9
Parent bin: Multi-process regulation > Programmed Cell Death (PCD) system
Child terms with annotated genes: Multi-process regulation > Programmed Cell Death (PCD) system > CPR5-CKI signalling pathway > regulatory nucleoporin (CPR5) (1)

Multi-process regulation > Programmed Cell Death (PCD) system > CPR5-CKI signalling pathway > regulatory nucleoporin (CPR5) (1):
Peaxi162Scf01006g00315
